Organism: Oryza sativa ssp. indica
Source: MapMan bin assignment (PLAZA 5.0)

Non-photorespiratory (6):
OsR498G1120562200.01, OsR498G0305255900.01, OsR498G0613087000.01, OsR498G0409394100.01, OsR498G1221671600.01, OsR498G0816202800.01

Cysteine (7):
OsR498G1222141600.01 OsR498G0305183000.01 OsR498G0305393200.01 OsR498G0101909700.01 OsR498G0203175400.01 OsR498G0511243200.01 OsR498G0307045300.01

Glycine (4):
OsR498G0102433100.01, OsR498G0510892600.01, OsR498G1120081300.01, OsR498G1221374800.01

MapMan bin: Amino acid metabolism > biosynthesis > serine family
Identifier: 4.1.4
Parent bin: Amino acid metabolism > biosynthesis
Child terms with annotated genes: Amino acid metabolism > biosynthesis > serine family > non-photorespiratory serine (6); Amino acid metabolism > biosynthesis > serine family > cysteine (7); Amino acid metabolism > biosynthesis > serine family > glycine (4)
